Organism: Dioscorea rotundata
Source: DrotundataCyc enzyme list, placed on PMN pathways by enzyme name (computationally predicted pathway/genome database)

Steps:
1. a tetrahydrofolate + ATP + formate <=> an N10-formyltetrahydrofolate + ADP + phosphate (EC 6.3.4.3)
   enzyme: formate:tetrahydropteroylpolyglutamate ligase, encoded by DRNTG_21361
2. an N10-formyltetrahydrofolate + L-glutamate + ATP => an N10-formyltetrahydrofolate + ADP + phosphate (EC 6.3.2.17)
   enzyme: 10-formyl-tetrahydrofolylpolyglutamate synthetase, encoded by DRNTG_09055, DRNTG_24707
3. L-serine + a tetrahydrofolate <=> glycine + a 5,10-methylenetetrahydrofolate + H2O (EC 2.1.2.1)
   enzyme: 5,10-methylenetetrahydrofolate:glycine hydroxymethyltransferase, encoded by DRNTG_33011, DRNTG_23451, DRNTG_34808, DRNTG_14347
4. a 5,10-methylenetetrahydrofolate + L-glutamate + ATP => a 5,10-methylenetetrahydrofolate + ADP + phosphate (EC 6.3.2.17)
   no enzyme is linked to this step in the database
5. a tetrahydrofolate + L-glutamate + ATP => a tetrahydrofolate + ADP + phosphate (EC 6.3.2.17)
   enzyme: folylpoly-alpha-glutamate synthetase, encoded by DRNTG_09055, DRNTG_24707

Genes (7): DRNTG_21361, DRNTG_09055, DRNTG_24707, DRNTG_33011, DRNTG_23451, DRNTG_34808, DRNTG_14347

Pathway name: folate polyglutamylation

Identifier: PWY-2161
Pathway class: Folate Biosynthesis
Evidence in the reference record: experimental

Summary (from the reference record of this pathway):
General background: Folates act as carriers of one-carbon units in bacterial, mammalian and plant tissues and have been found central to the biosynthesis of various elemental compounds, including glycine, methionine, formylmethionine, thymidylate, pantothenate and purine nucleotides [PMID 11337394]. Polyglutamylation of folates up to seven glutamates appears to be crucial since the turnover rate of those compounds is markedly increased [PMID 9190084] and meets the high demands for folates as observed in plants [PMID 11960743]. The turnover of polyglutamylated folates is realized in various pathways (see folate polyglutamylation II) ensuring the recycling and interconversion of those at high costs produced metabolites. The broad variety of folates biosynthesized in tetrahydrofolate biosynthesis II or folate transformations II form the substrates for the polyglutamylation (this pathway) and the pathway transforming the various folate species (see folate transformations I). About the pathway: Polyglutamylation probably takes place after the reduction step of dihydrofoalate to tetrahydrofolate inclusive the subsequent conversion of related derivatives. The addition of glutamate residues to folate occurs via γ-carboxy-links that represent a specific bond which cannot be cleaved by peptidases or proteases specific for α-carboxyl-linked peptide bonds and require the catalytic specificity of gamma-glutamyl hydrolase. The serine hydroxymethyltransferase converts 5,10-methylene-THF to tetrahydrofolate and possesses also a second catalytic activity converting 5,10-methenyl-tetrahydrofolate to 5-formyl-tetrahydrofolate in the presence of glycine [PMID 2201683] [PMID 1536856]. In the next reaction(s) folylpolyglutamate synthase catalyzes the stepwise formation of polyglutamates from various folates [PMID 11752472] which range from terahydrofolate polyglutamates over N10formyl-tetrahydrofolates to 5,10-methylene-tetrahydrofolates. The intermediary step of the reversible formation of N10formyl-tetrahydrofolate from tetrahydrofolate is carried out by formate-tetrahydrofolate ligase (syn. 10-formyl-THF synthetase) which has been demonstrated to possess a monofunctional activity in plants in contrast to the trifunctional complex in other eucaryotes [PMID 1644815] [PMID 12668769].
